A KEGG organism pathway
Organism: Rhizobium binae (Prokaryotes > Bacteria > Alphaproteobacteria > Rhizobium)
Projected from a reference pathway through KEGG orthologs, so not all of it need apply to this organism.

Genes:
J2J99_03275: Ku protein [K10979]
J2J99_03285: Ku protein [K10979]
J2J99_27830: Ku protein [K10979]
J2J99_27835: Ku protein [K10979]
J2J99_29335: Ku protein [K10979]
J2J99_29340: Ku protein [K10979]
ligD (J2J99_03280): DNA ligase [K01971; EC 6.5.1.1]
ligD (J2J99_13465): non-homologous end-joining DNA ligase [K01971; EC 6.5.1.1]
ligD (J2J99_27730): non-homologous end-joining DNA ligase [K01971; EC 6.5.1.1]
ligD (J2J99_27840): non-homologous end-joining DNA ligase [K01971; EC 6.5.1.1]
ligD (J2J99_27845): DNA ligase [K01971; EC 6.5.1.1]
ligD (J2J99_29345): non-homologous end-joining DNA ligase [K01971; EC 6.5.1.1]
ligD (J2J99_29365): DNA ligase [K01971; EC 6.5.1.1]
ligD (J2J99_32740): non-homologous end-joining DNA ligase [K01971; EC 6.5.1.1]

This pathway is Non-homologous end-joining - Rhizobium binae.
KEGG pathway rbq03450
Class: Genetic Information Processing > Replication and repair
